Organism: Acidihalobacter yilgarnensis. Proteins placed by automatic annotation (unreviewed entries).

Sub-pathway: UDP-alpha-D-glucuronate from UDP-alpha-D-glucose
Step 1 of 1: UDP-glucose 6-dehydrogenase (EC 1.1.1.22). Genes: BI364_06710 (A0A1D8IMJ9), BI364_06720 (A0A1D8IMP6), BI364_12765 (A0A1D8IQI9)
  UDP-alpha-D-glucose + 2 NAD(+) + H2O = UDP-alpha-D-glucuronate + 2 NADH + 3 H(+) [RHEA:23596]

Pathway: UDP-alpha-D-glucuronate biosynthesis (nucleotide-sugar biosynthesis) in Acidihalobacter yilgarnensis.
